Organism: Selaginella moellendorffii
Source: MapMan bin assignment (PLAZA 5.0)

Factor (1):
SMO086G0050

Factor (1):
SMO172G0143

Factor (1):
SMO119G0067

MapMan bin: Photosynthesis > photophosphorylation > cytochrome b6/f complex > assembly > CCS cytochrome f/c6 maturation system (system II)
Identifier: 1.1.2.9.2
Parent bin: Photosynthesis > photophosphorylation > cytochrome b6/f complex > assembly
Child terms with annotated genes: Photosynthesis > photophosphorylation > cytochrome b6/f complex > assembly > CCS cytochrome f/c6 maturation system (system II) > assembly factor (CcsA) (1); Photosynthesis > photophosphorylation > cytochrome b6/f complex > assembly > CCS cytochrome f/c6 maturation system (system II) > assembly factor (Ccs1/CcsB) (1); Photosynthesis > photophosphorylation > cytochrome b6/f complex > assembly > CCS cytochrome f/c6 maturation system (system II) > assembly factor (Ccs5/CcdA) (1)
